AGORA2 Bifidobacterium animalis subsp animalis YL2: Plant polysaccharide degradation
Organism: Bifidobacterium animalis subsp animalis YL2
5 reactions and 4 genes.

1. arabinotriose arabinosidase (ARABASE3e), EC 3.2.1.55
   Arabinotriose + 2 H2O → 3 L-arabinose  (extracellular space)
   Genes: Bifidobacterium_animalis_subsp_animalis_YL2__.RAST.CDS.578

2. a-galactosidase (melibiose) (GALS3), EC 3.2.1.22
   H2O + Melibiose → D-Galactose + D-glucose  (cytosol)
   Genes: Bifidobacterium_animalis_subsp_animalis_YL2__.RAST.CDS.668 or Bifidobacterium_animalis_subsp_animalis_YL2__.RAST.CDS.738

3. a-galactosidase (stachyose) (STYSGH), EC 3.2.1.22
   H2O + Stachyose ⇌ D-Galactose + Raffinose  (cytosol)
   Genes: Bifidobacterium_animalis_subsp_animalis_YL2__.RAST.CDS.668 or Bifidobacterium_animalis_subsp_animalis_YL2__.RAST.CDS.738

4. Raffinose galactohydrolase (RAFGH), EC 3.2.1.22
   H2O + Raffinose → D-Galactose + Sucrose  (cytosol)
   Genes: Bifidobacterium_animalis_subsp_animalis_YL2__.RAST.CDS.668 or Bifidobacterium_animalis_subsp_animalis_YL2__.RAST.CDS.738

5. sucrose hydrolyzing enzyme (SUCR), EC 3.2.1.26
   H2O + Sucrose → D-Fructose + D-glucose  (cytosol)
   Genes: Bifidobacterium_animalis_subsp_animalis_YL2__.RAST.CDS.675